A KEGG organism pathway
Organism: Blautia sp. SC05B48 (Prokaryotes > Bacteria > Clostridia > Blautia)
Derived from the reference map by orthology, which does not show that the pathway is active here.

Interactions and regulation (reference wiring, genes placed by orthology)
Sulfate/Thiosulfate is linked to the complex of EYS05_06585 [cysA] + cysW + cysT (relation type not given).
Orthophosphate is linked to the complex of pstB + pstA + pstC + EYS05_08325 [pstS]/EYS05_13270 [pstS] (relation type not given).
Lipopolysaccharide is linked to the complex of EYS05_02930 [wzt]/EYS05_12415 [wzt] + EYS05_12410 [wzm] (relation type not given).
Teichoic acid is linked to EYS05_02935 [tagG] (relation type not given).
Spermidine/Putrescine is linked to the complex of EYS05_01060 [potA]/EYS05_01075 [potA] + EYS05_01055 [potB]/EYS05_01070 [potB] + EYS05_01065 [potC] + EYS05_01045 [potD]/EYS05_01050 [potD] (relation type not given).
Molybdate is linked to the complex of EYS05_02790 [modC] + modB + modA (relation type not given).
L-Arginine/L-Lysine/L-Histidine is linked to the complex of EYS05_09275 [artP] + EYS05_04865 [artQ]/EYS05_09280 [artQ] + EYS05_04860 [artR]/EYS05_09285 [artR] (relation type not given).
Maltose/Maltodextrin is linked to ugpC (relation type not given).
Galactose oligosaccharide/Cyclomaltodextrin/Maltodextrin is linked to ugpC (relation type not given).
L-Lysine is linked to the complex of EYS05_02030 [lysY] + EYS05_02035 [lysX2] + EYS05_02040 [lysX1] (relation type not given).
L-Valine/L-Leucine/L-Isoleucine is linked to the complex of EYS05_09495 [livF] + EYS05_09490 [livG] + EYS05_09485 [livM] + EYS05_09480 [livH] + EYS05_09475 [livK] (relation type not given).
Melibiose/Raffinose/Isomaltotriose is linked to the complex of ugpC + EYS05_00310 [msmG] group (EYS05_00310 [msmG], EYS05_01480 [msmG], EYS05_02675 [msmG], EYS05_04650 [msmG], EYS05_06630 [msmG], EYS05_08200 [msmG], EYS05_08685 [msmG]) + EYS05_00315 [msmF] group (EYS05_00315 [msmF], EYS05_01485 [msmF], EYS05_02680 [msmF], EYS05_04655 [msmF], EYS05_06635 [msmF], EYS05_08195 [msmF], EYS05_08680 [msmF]) + EYS05_00175 [msmE] group (EYS05_00175 [msmE], EYS05_00320 [msmE], EYS05_01490 [msmE], EYS05_01855 [msmE], EYS05_02685 [msmE], EYS05_04660 [msmE], EYS05_08190 [msmE], EYS05_08675 [msmE]) (relation type not given).
Lactose/L-Arabinose is linked to the complex of EYS05_12365 [lacG] + EYS05_12360 [lacF] + EYS05_12355 [lacE] (relation type not given).
Mannitol/D-Sorbitol is linked to ugpC (relation type not given).
Sucrose/Maltose/alpha,alpha-Trehalose is linked to ugpC (relation type not given).
Aldotetraouronic acid is linked to EYS05_11720 [lplA] (relation type not given).
alpha,alpha-Trehalose/Maltose is linked to the complex of EYS05_11345 [thuG] + EYS05_11340 [thuF] + EYS05_11335 [thuE] (relation type not given).
Cellobiose is linked to ugpC (relation type not given).
alpha-1,5-L-Arabinobiose/alpha-1,5-L-Arabinotriose/alpha-1,5-L-Arabinotetraose is linked to ugpC (relation type not given).
Chitobiose is linked to ugpC (relation type not given).
D-Glucose/D-Mannose is linked to ugpC (relation type not given).
Zinc cation is linked to the complex of EYS05_07460 [znuC] + EYS05_07465 [znuB] + EYS05_07455 [znuA] (relation type not given).
Methyl beta-D-galactoside is linked to EYS05_04430 [mglB] (relation type not given).
D-Xylose is linked to EYS05_09750 [xylF] (relation type not given).
AI-2/D-Ribose/D-Xylose is linked to the complex of EYS05_02245 [rbsA] + EYS05_02240 [rbsC]/EYS05_02250 [rbsC] + EYS05_02235 [rbsB] group (EYS05_02235 [rbsB], EYS05_02255 [rbsB], EYS05_08445 [rbsB], EYS05_09735 [rbsB], EYS05_12460 [rbsB], EYS05_15335 [rbsB]) (relation type not given).
Biotin is linked to EYS05_01905 [bioY]/EYS05_03750 [bioY] (relation type not given).
D-Rhamnose is linked to the complex of EYS05_02205 [rhaT] + EYS05_02195 [rhaQ] + EYS05_02200 [rhaP] + EYS05_02190 [rhaS] (relation type not given).
Biotin is linked to the complex of EYS05_02595 [ecfT] group (EYS05_02595 [ecfT], EYS05_05425 [ecfT], EYS05_05475 [ecfT], EYS05_12895 [ecfT], EYS05_13535 [ecfT]) + EYS05_02605 [ecfA1] + EYS05_01905 [bioY]/EYS05_03750 [bioY] + EYS05_02600 [ecfA2] (relation type not given).
sn-Glycerol 3-phosphate is linked to the complex of ugpC + EYS05_03325 [ugpE]/EYS05_05125 [ugpE] + EYS05_03330 [ugpA]/EYS05_05130 [ugpA] + EYS05_03120 [ugpB]/EYS05_05120 [ugpB] (relation type not given).

Genes
EYS05_06520: sulfate ABC transporter substrate-binding protein [K23163]
EYS05_06600: sulfate ABC transporter substrate-binding protein [K23163]
cysT (EYS05_06595): sulfate ABC transporter permease subunit CysT [K02046]
cysW (EYS05_06590): sulfate ABC transporter permease subunit CysW [K02047]
EYS05_06585: ABC transporter ATP-binding protein [K02045; EC 7.3.2.3]
modA (EYS05_02800): molybdate ABC transporter substrate-binding protein [K02020]
modB (EYS05_02795): molybdate ABC transporter permease subunit [K02018]
EYS05_02790: ATP-binding cassette domain-containing protein [K02017; EC 7.3.2.5]
EYS05_01045: spermidine/putrescine ABC transporter substrate-binding protein [K11069]
EYS05_01050: extracellular solute-binding protein [K11069]
EYS05_01065: ABC transporter permease [K11070]
EYS05_01055: ABC transporter permease [K11071]
EYS05_01070: ABC transporter permease [K11071]
EYS05_01060: ABC transporter ATP-binding protein [K11072; EC 7.6.2.11]
EYS05_01075: ABC transporter ATP-binding protein [K11072; EC 7.6.2.11]
ugpC (EYS05_02780): sn-glycerol-3-phosphate ABC transporter ATP-binding protein UgpC [K10112; EC 7.5.2.-]
EYS05_00175: extracellular solute-binding protein [K10117]
EYS05_00320: extracellular solute-binding protein [K10117]
EYS05_01490: carbohydrate ABC transporter substrate-binding protein [K10117]
EYS05_01855: carbohydrate ABC transporter substrate-binding protein [K10117]
EYS05_02685: extracellular solute-binding protein [K10117]
EYS05_04660: extracellular solute-binding protein [K10117]
EYS05_08190: extracellular solute-binding protein [K10117]
EYS05_08675: carbohydrate ABC transporter substrate-binding protein [K10117]
EYS05_00315: sugar ABC transporter permease [K10118]
EYS05_01485: sugar ABC transporter permease [K10118]
EYS05_02680: sugar ABC transporter permease [K10118]
EYS05_04655: sugar ABC transporter permease [K10118]
EYS05_06635: sugar ABC transporter permease [K10118]
EYS05_08195: sugar ABC transporter permease [K10118]
EYS05_08680: sugar ABC transporter permease [K10118]
EYS05_00310: carbohydrate ABC transporter permease [K10119]
EYS05_01480: carbohydrate ABC transporter permease [K10119]
EYS05_02675: carbohydrate ABC transporter permease [K10119]
EYS05_04650: carbohydrate ABC transporter permease [K10119]
EYS05_06630: carbohydrate ABC transporter permease [K10119]
EYS05_08200: carbohydrate ABC transporter permease [K10119]
EYS05_08685: carbohydrate ABC transporter permease [K10119]
EYS05_12355: extracellular solute-binding protein [K10188]
EYS05_12360: sugar ABC transporter permease [K10189]
EYS05_12365: carbohydrate ABC transporter permease [K10190]
EYS05_11720: extracellular solute-binding protein [K17318]
EYS05_11335: extracellular solute-binding protein [K10236]
EYS05_11340: sugar ABC transporter permease [K10237]
EYS05_11345: carbohydrate ABC transporter permease [K10238]
EYS05_09755: sugar ABC transporter substrate-binding protein [K10546]
EYS05_10765: substrate-binding domain-containing protein [K10546]
EYS05_09765: sugar ABC transporter permease [K10547]
EYS05_09760: ATP-binding cassette domain-containing protein [K10548; EC 7.5.2.-]
EYS05_02235: substrate-binding domain-containing protein [K10439]
EYS05_02255: substrate-binding domain-containing protein [K10439]
EYS05_08445: substrate-binding domain-containing protein [K10439]
EYS05_09735: sugar ABC transporter substrate-binding protein [K10439]
EYS05_12460: sugar ABC transporter substrate-binding protein [K10439]
EYS05_15335: hypothetical protein [K10439]
EYS05_02240: ABC transporter permease [K10440]
EYS05_02250: ABC transporter permease [K10440]
EYS05_02245: sugar ABC transporter ATP-binding protein [K10441; EC 7.5.2.7]
EYS05_04430: substrate-binding domain-containing protein [K10540]
EYS05_09750: sugar ABC transporter substrate-binding protein [K10543]
EYS05_02190: autoinducer 2 ABC transporter substrate-binding protein [K10559]
EYS05_02200: ABC transporter permease [K10560]
EYS05_02195: ABC transporter permease [K10561]
EYS05_02205: sugar ABC transporter ATP-binding protein [K10562; EC 7.5.2.-]
EYS05_03120: ABC transporter substrate-binding protein [K05813]
EYS05_05120: ABC transporter substrate-binding protein [K05813]
EYS05_03330: sugar ABC transporter permease [K05814]
EYS05_05130: sugar ABC transporter permease [K05814]
EYS05_03325: carbohydrate ABC transporter permease [K05815]
EYS05_05125: carbohydrate ABC transporter permease [K05815]
ugpC (EYS05_05135): sn-glycerol-3-phosphate ABC transporter ATP-binding protein UgpC [K05816; EC 7.6.2.10]
EYS05_08325: phosphate ABC transporter substrate-binding protein [K02040]
EYS05_13270: hypothetical protein [K02040]
pstC (EYS05_08330): phosphate ABC transporter permease subunit PstC [K02037]
pstA (EYS05_08335): phosphate ABC transporter permease PstA [K02038]
pstB (EYS05_08340): phosphate ABC transporter ATP-binding protein [K02036; EC 7.3.2.1]
EYS05_04865: ABC transporter permease subunit [K17077]
EYS05_09275: transporter substrate-binding domain-containing protein [K23059]
EYS05_09280: amino acid ABC transporter permease [K17077]
EYS05_04860: amino acid ABC transporter ATP-binding protein [K23060; EC 7.4.2.1]
EYS05_09285: amino acid ABC transporter ATP-binding protein [K23060; EC 7.4.2.1]
EYS05_02040: transporter substrate-binding domain-containing protein [K17073]
EYS05_02035: amino acid ABC transporter permease [K17074]
EYS05_02030: amino acid ABC transporter ATP-binding protein [K17076]
EYS05_09475: ABC transporter substrate-binding protein [K01999]
EYS05_09480: branched-chain amino acid ABC transporter permease [K01997]
EYS05_09485: branched-chain amino acid ABC transporter permease [K01998]
EYS05_09490: ABC transporter ATP-binding protein [K01995]
EYS05_09495: ABC transporter ATP-binding protein [K01996]
EYS05_07455: zinc ABC transporter substrate-binding protein [K09815]
EYS05_07465: metal ABC transporter permease [K09816]
EYS05_07460: metal ABC transporter ATP-binding protein [K09817; EC 7.2.2.20]
EYS05_01905: biotin transporter BioY [K03523]
EYS05_03750: biotin transporter BioY [K03523]
EYS05_02595: energy-coupling factor transporter transmembrane protein EcfT [K16785]
EYS05_05425: energy-coupling factor transporter transmembrane protein EcfT [K16785]
EYS05_05475: energy-coupling factor transporter transmembrane protein EcfT [K16785]
EYS05_12895: energy-coupling factor transporter transmembrane protein EcfT [K16785]
EYS05_13535: energy-coupling factor transporter transmembrane protein EcfT [K16785]
EYS05_02605: energy-coupling factor transporter ATPase [K16786; EC 7.-.-.-]
EYS05_02600: energy-coupling factor transporter ATPase [K16787; EC 7.-.-.-]
EYS05_12410: ABC transporter permease [K09690]
EYS05_02930: ABC transporter ATP-binding protein [K09691; EC 7.5.2.14]
EYS05_12415: ABC transporter ATP-binding protein [K09691; EC 7.5.2.14]
EYS05_02935: ABC transporter permease [K09692]
EYS05_03195: lantibiotic ABC transporter permease [K20460]
EYS05_03190: ABC transporter permease [K20461]
EYS05_03200: ABC transporter ATP-binding protein [K20459]
EYS05_02545: lantibiotic immunity ABC transporter MutE/EpiE family permease subunit [K20491]
EYS05_02550: lantibiotic immunity ABC transporter MutG family permease subunit [K20492]
EYS05_02540: lantibiotic protection ABC transporter ATP-binding protein [K20490]
EYS05_10865: ABC transporter permease [K09811]
ftsE (EYS05_10860): cell division ATP-binding protein FtsE [K09812]
EYS05_13860: hypothetical protein [K16919]
EYS05_13855: ABC transporter ATP-binding protein [K16921]
EYS05_02505: ABC transporter ATP-binding protein [K14698; EC 7.-.-.-]
EYS05_05415: ABC transporter ATP-binding protein [K14698; EC 7.-.-.-]
EYS05_05460: ABC transporter ATP-binding protein [K14698; EC 7.-.-.-]
EYS05_12885: ABC transporter ATP-binding protein [K14698; EC 7.-.-.-]
EYS05_13545: ABC transporter ATP-binding protein [K14698; EC 7.-.-.-]
EYS05_17185: ABC transporter ATP-binding protein [K14698; EC 7.-.-.-]
EYS05_02500: ABC transporter ATP-binding protein [K14699; EC 7.-.-.-]
EYS05_05410: ABC transporter ATP-binding protein [K14699; EC 7.-.-.-]
EYS05_05455: ABC transporter ATP-binding protein [K14699; EC 7.-.-.-]
EYS05_12880: ABC transporter ATP-binding protein [K14699; EC 7.-.-.-]
EYS05_13550: ABC transporter ATP-binding protein [K14699; EC 7.-.-.-]
EYS05_17180: ABC transporter ATP-binding protein [K14699; EC 7.-.-.-]
EYS05_01545: ABC transporter ATP-binding protein [K18887]
EYS05_09950: ABC transporter ATP-binding protein [K18887]
EYS05_17165: ABC transporter ATP-binding protein [K18887]
EYS05_01540: ABC transporter ATP-binding protein [K18888]
EYS05_09945: ABC transporter ATP-binding protein [K18888]
EYS05_17170: ABC transporter ATP-binding protein [K18888]

The pathway described above: ABC transporters - Blautia sp. SC05B48
KEGG pathway blab02010
Class: Environmental Information Processing > Membrane transport
